Nitrate reduction (assimilation) in Mycobacterium kumamotonense

Class: Nitrogen metabolism. Proteins placed by automatic annotation (unreviewed entries).

Member: assimilatory sulfite reductase (ferredoxin) (EC 1.8.7.1). Genes: ACT18_09110 (A0A1B8SHF9)
  hydrogen sulfide + 6 oxidized [2Fe-2S]-[ferredoxin] + 3 H2O = sulfite + 6 reduced [2Fe-2S]-[ferredoxin] + 7 H(+) [RHEA:23132]
